# Protein homeostasis > protein quality control > ER Quality Control (ERQC) machinery > calnexin/calreticulin chaperone system > CNX-CRT cycle > lectin chaperone (CRT)

Organism: Oryza brachyantha
Source: MapMan bin assignment (PLAZA 5.0)

Genes assigned to this bin (4):
LOC102721552, OB01G49000, OB03G46940, OB07G16440

Identifier: 19.1.1.1.1.2
Parent bin: Protein homeostasis > protein quality control > ER Quality Control (ERQC) machinery > calnexin/calreticulin chaperone system > CNX-CRT cycle
